EMBL GEMs Bacillus bataviensis LMG 21833: Murein Recycling
Organism: Bacillus bataviensis LMG 21833
15 reactions and 8 genes.
The model file names no subsystems; reactions are grouped by the subsystem or pathway that their identifiers have in BiGG, VMH, KEGG or MetaCyc, so a group may be only a fragment of its pathway.

1. D-alanine-D-alanine dipeptidase, EC 3.4.13.22
   D-Alanyl-D-alanine + H2O -> 2 D-Alanine  (cytosol)
   Genes: WP_007086724.1

2. Murein D,D-endopeptidase (murein5px4p) (periplasm)
   H2O + Two disacharide linked murein units, pentapeptide crosslinked tetrapeptide (A2pm->D-ala) (middle of chain) -> Two linked disacharide pentapeptide and tetrapeptide murein units (uncrosslinked, middle of chain)  (periplasm)
   Genes: WP_040347286.1

3. Murein D,D-endopeptidase (murein4px4px4p) (periplasm)
   H2O + Three disacharide linked murein units (tetrapeptide crosslinked tetrapeptide (A2pm->D-ala) & tetrapeptide corsslinked tetrapeptide (A2pm->D-ala)) (middle of chain) -> Three disacharide linked murein units (tetrapeptide crosslinked tetrapeptide (A2pm->D-ala), one uncrosslinked tetrapaptide) (middle of chain)  (periplasm)
   Genes: WP_040347286.1

4. Murein lytic transglycosylase (murein4px4p4p) (periplasm)
   Three disacharide linked murein units (tetrapeptide crosslinked tetrapeptide (A2pm->D-ala), one uncrosslinked tetrapaptide) (middle of chain) -> N-Acetyl-D-glucosamine(anhydrous)N-Acetylmuramyl-tetrapeptide + Two disacharide linked murein units, tetrapeptide corsslinked tetrapeptide (A2pm->D-ala) (middle of chain)  (periplasm)
   Genes: WP_007088235.1

5. N-Acetyl-D-glucosamine(anhydrous)N-Acetylmuramyl-tetrapeptide L,D-carboxypeptidase (periplasmic)
   N-Acetyl-D-glucosamine(anhydrous)N-Acetylmuramyl-tetrapeptide + H2O -> D-Alanine + N-Acetyl-D-glucosamine(anhydrous)N-Acetylmuramyl-tripeptide  (periplasm)

6. N-Acetyl-D-glucosamine(anhydrous)N-Acetylmuramyl-tripeptide amidase (periplasm)
   N-Acetyl-D-glucosamine(anhydrous)N-Acetylmuramyl-tripeptide + H2O -> L-alanine-D-glutamate-meso-2,6-diaminoheptanedioate + N-Acetyl-D-glucosamine(anhydrous)N-Acetylmuramic acid  (periplasm)

7. GlcNAc-anhMurNAc transport in via proton symport (periplasm)
   N-Acetyl-D-glucosamine(anhydrous)N-Acetylmuramic acid [periplasm] + H+ [periplasm] -> N-Acetyl-D-glucosamine(anhydrous)N-Acetylmuramic acid [cytosol] + H+ [cytosol]

8. N-Acetyl-D-glucosamine(anhydrous)N-Acetylmuramyl beta -1,4-N-acetylglucosaminidase
   N-Acetyl-D-glucosamine(anhydrous)N-Acetylmuramic acid + H2O -> N-Acetyl-D-glucosamine + 1,6-anhydrous-N-Acetylmuramate  (cytosol)
   Genes: WP_007085674.1

9. N-acetylglucosamine kinase, EC 2.7.1.59
   N-Acetyl-D-glucosamine + ATP -> N-Acetyl-D-glucosamine 6-phosphate + ADP + H+  (cytosol)

10. 1,6-anhydrous-N-Acetylmuramate kinase
   1,6-anhydrous-N-Acetylmuramate + ATP + H2O -> N-acetylmuramate 6-phosphate + ADP + H+  (cytosol)

11. Murein D,D-endopeptidase (murein4px4p) (periplasm)
   H2O + Two disacharide linked murein units, tetrapeptide corsslinked tetrapeptide (A2pm->D-ala) (middle of chain) -> Two linked disacharide tetrapeptide murein units (uncrosslinked, middle of chain)  (periplasm)
   Genes: WP_040347286.1

12. Murein lytic transglycosylase (murein4p4p) (periplasm)
   Two linked disacharide tetrapeptide murein units (uncrosslinked, middle of chain) -> 2 N-Acetyl-D-glucosamine(anhydrous)N-Acetylmuramyl-tetrapeptide  (periplasm)
   Genes: WP_007088235.1

13. Murein L,D-endopeptidase (murein5px3p) (periplasm)
   H2O + Two disacharide linked murein units, pentapeptide corsslinked tripeptide (A2pm->A2pm) (middle of chain) -> Two linked disacharide pentapeptide and tripeptide murein units (uncrosslinked, middle of chain)  (periplasm)
   Genes: WP_007083265.1 or WP_007086830.1 or WP_007086847.1 or WP_007087413.1

14. Murein lytic transglycosylase (murein4p3p) (periplasm)
   Two linked disacharide tetrapeptide and tripeptide murein units (uncrosslinked, middle of chain) -> N-Acetyl-D-glucosamine(anhydrous)N-Acetylmuramyl-tripeptide + N-Acetyl-D-glucosamine(anhydrous)N-Acetylmuramyl-tetrapeptide  (periplasm)
   Genes: WP_007088235.1

15. Murein lytic transglycosylase (murein3p3p) (periplasm)
   Two linked disacharide tripeptide murein units (uncrosslinked, middle of chain) -> 2 N-Acetyl-D-glucosamine(anhydrous)N-Acetylmuramyl-tripeptide  (periplasm)
   Genes: WP_007088235.1

Genes: WP_007085674.1, WP_007086724.1, WP_040347286.1, WP_007083265.1, WP_007086830.1, WP_007086847.1, WP_007087413.1, WP_007088235.1